Vitamin B6 metabolism - Atopobium sp. oral taxon 416
KEGG pathway atb00750
Organism: Atopobium sp. oral taxon 416 (Prokaryotes > Bacteria > Actinomycetota > Atopobium)
Derived from the reference map by orthology, which does not show that the pathway is active here.
Class: Metabolism > Metabolism of cofactors and vitamins

Reactions
- 2-Oxo-3-hydroxy-4-phosphobutanoate <=> O-Phospho-4-hydroxy-L-threonine. O-Phospho-4-hydroxy-L-threonine + 2-Oxoglutarate <=> 2-Oxo-3-hydroxy-4-phosphobutanoate + L-Glutamate (R05085, EC 2.6.1.52). Catalysed by phosphoserine aminotransferase: serC (J4859_09855).
- D-Ribose 5-phosphate + D-Glyceraldehyde 3-phosphate + L-Glutamine => Pyridoxal phosphate. D-Ribose 5-phosphate + D-Glyceraldehyde 3-phosphate + L-Glutamine <=> Pyridoxal phosphate + L-Glutamate + 3 H2O + Orthophosphate (R10089, EC 4.3.3.6). Catalysed by pyridoxal 5'-phosphate synthase pdxS subunit: pdxS (J4859_07545); pyridoxal 5'-phosphate synthase pdxT subunit: pdxT (J4859_07540).
- O-Phospho-4-hydroxy-L-threonine => 4-Hydroxy-L-threonine. O-Phospho-4-hydroxy-L-threonine + H2O <=> 4-Hydroxy-L-threonine + Orthophosphate (R05086, EC 4.2.3.1). Catalysed by threonine synthase: J4859_08265.
- Pyridoxal => Pyridoxal phosphate. ATP + Pyridoxal <=> ADP + Pyridoxal phosphate (R00174, EC 2.7.1.35). Catalysed by pyridoxine kinase: J4859_02830.
- Pyridoxine => Pyridoxine phosphate. ATP + Pyridoxine <=> ADP + Pyridoxine phosphate (R01909, EC 2.7.1.35). Catalysed by pyridoxine kinase: J4859_02830.
- Pyridoxamine => Pyridoxamine phosphate. ATP + Pyridoxamine <=> ADP + Pyridoxamine phosphate (R02493, EC 2.7.1.35). Catalysed by pyridoxine kinase: J4859_02830.

Modules complete in this genome
- Pyridoxal phosphate biosynthesis, R5P + glyceraldehyde-3P + glutamine => pyridoxal-P (M00916)
